MapMan bin: RNA biosynthesis > RNA polymerase III-dependent transcription > TFIIIb transcription factor complex > BRF1 component
Species: Ostreococcus lucimarinus
Database: MapMan bin assignment (Mercator4 X4, Ensembl Plants 39)
Identifier: 15.4.3.1
Parent bin: RNA biosynthesis > RNA polymerase III-dependent transcription > TFIIIb transcription factor complex

Genes assigned to this bin (2):
- OSTLU_41529 (predicted protein)
- OSTLU_36784 (predicted protein)
